Sucrose metabolism in Bacillus timonensis

Class: Glycan biosynthesis. Proteins placed by automatic annotation (unreviewed entries).

Other members. Genes: E1I69_06310 (A0A4S3PVG7)
